One subsystem of AGORA2 Blautia luti ERR2221098, a genome-scale metabolic model of Blautia luti ERR2221098, version 2.01: 3 reactions and 1 gene.

1. Myo-Inositol 1-Phosphatase, EC 3.1.3.25
   H2O + 1D-myo-inositol 1-phosphate(2-) => myo-inositol + phosphate  (cytosol)
   Genes: ERR2221098.contigs.RAST.CDS.140

2. Myo-Inositol 3-Phosphatase, EC 3.1.3.25
   H2O + 1D-myo-inositol 3-phosphate(2-) => myo-inositol + phosphate  (cytosol)
   Genes: ERR2221098.contigs.RAST.CDS.140

3. Myo-Inositol 4-Phosphatase, EC 3.1.3.25
   H2O + 1D-myo-inositol 4-phosphate(2-) => myo-inositol + phosphate  (cytosol)
   Genes: ERR2221098.contigs.RAST.CDS.140

Subsystem: Inositol phosphate metabolism